One subsystem of EMBL GEMs Geobacter lovleyi SZ, a genome-scale metabolic model of Geobacter lovleyi SZ: 4 reactions and 1 gene.
The model file names no subsystems; reactions are grouped by the subsystem or pathway that their identifiers have in BiGG, VMH, KEGG or MetaCyc, so a group may be only a fragment of its pathway.

- O2 + 3,4-Dihydroxybenzoate → 2 H+ + Cis,cis-Butadiene-1,2,4-tricarboxylate in the cytosol. Protocatechuate 3 4 dioxygenase (EC 1.13.11.3), no gene assigned.
- H+ + Cis,cis-Butadiene-1,2,4-tricarboxylate → 4-Carboxymuconolactone in the cytosol. MUCCY kt (EC 5.5.1.2), no gene assigned.
- H+ + 4-Carboxymuconolactone → CO2 + 5-Oxo-4,5-dihydrofuran-2-acetate in the cytosol. 4CMLCL kt (EC 4.1.1.44), no gene assigned.
- H2O + 5-Oxo-4,5-dihydrofuran-2-acetate → H+ + 3-Oxoadipate in the cytosol. 3-oxoadipate enol-lactone hydrolase (EC 3.1.1.24), encoded by WP_012469075.1.

Subsystem: Aromatic Compounds Degradation, B Ketoadipate pathway